Streptococcus pyogenes NCTC8195
===============================

Carbohydrate-active enzymes of this genome, by CAZy family (locus or protein name [GenBank protein]).
Taxonomy ID: 1314
Lineage: cellular organisms; Bacteria; Bacillati; Bacillota; Bacilli; Lactobacillales; Streptococcaceae; Streptococcus
Glycoside Hydrolases (GH) in 27 proteins; GlycosylTransferases (GT) in 15 proteins; Polysaccharide Lyases (PL) in 7 proteins; Carbohydrate Esterases (CE) in 2 proteins; Carbohydrate-Binding Modules (CBM) in 3 proteins

GH1
  NCTC8195_00552 (Bgla_1) [SQF44527.1]
  NCTC8195_01245 (Bgla_2) [SQF45796.1]
  NCTC8195_01754 (LacG) [SQF46819.1]
  NCTC8195_01419 (GmuD) [SQF46227.1]
GH2
  NCTC8195_01411 (LacZ) [SQF46211.1]
GH13
  NCTC8195_01889 (DexS) [SQF47136.1]
  NCTC8195_01798 (DexB) [SQF46902.1]
GH18
  NCTC8195_01648 (EndoS) [SQF46638.1]
GH23
  NCTC8195_01041 [SQF45480.1]
GH25
  NCTC8195_00573 (Amid_1) [SQF44571.1]
GH32
  NCTC8195_01650 (ScrB) [SQF46642.1]
GH38
  NCTC8195_01423 (MngB) [SQF46237.1]
GH73
  NCTC8195_01152 (Lytg_3) [SQF45643.1]
  NCTC8195_00724 (Lytg_2) [SQF44855.1]
  NCTC8195_00850 (Mur1.2) [SQF45106.1]
  NCTC8195_01615 (Amid_2) [SQF46581.1]
  NCTC8195_00628 (FlgJ) [SQF44693.1]
  NCTC8195_00849 [SQF45104.1]
  NCTC8195_00269 (Lytg_1) [SQF43891.1]
GH77
  NCTC8195_01223 (MalQ) [SQF45771.1]
GH84
  NCTC8195_01420 (HyL) [SQF46229.1]
GH88
  NCTC8195_00647 (UgL) [SQF44728.1]
GH125
  NCTC8195_01422 [SQF46235.1]
GH170
  NCTC8195_01244 [SQF45795.1]
GHnc
  NCTC8195_01947 (IsaA) [SQF47272.1]
  NCTC8195_01533 [SQF46427.1]
GT2
  NCTC8195_00793 [SQF45002.1]
  NCTC8195_00496 (YfdH) [SQF44363.1]
  NCTC8195_00787 (RgpbC) [SQF44986.1]
  NCTC8195_00790 (HyaD) [SQF44995.1]
  NCTC8195_01956 (HasA) [SQF47291.1]
GT4
  NCTC8195_00501 [SQF44373.1]
  NCTC8195_00502 (YwaG) [SQF44374.1]
  NCTC8195_00786 (RgpaC) [SQF44983.1]
GT28
  NCTC8195_01363 (MurG) [SQF46062.1]
GT35
  NCTC8195_01222 (GlgP) [SQF45770.1]
GT51
  NCTC8195_01471 (Pbp1A) [SQF46308.1]
  NCTC8195_01859 (PonA) [SQF47079.1]
  NCTC8195_00130 (PbpD) [SQF43636.1]
GT81
  NCTC8195_00530 [SQF44426.1]
GT119
  NCTC8195_00632 (FtsW) [SQF44701.1]
PL8
  NCTC8195_00940 (HylA) [SQF45355.1]
PL12
  NCTC8195_00643 [SQF44721.1]
PL16
  NCTC8195_01159 [SQF45658.1]
  NCTC8195_00718 [SQF44848.1]
  NCTC8195_01539 [SQF46440.1]
  NCTC8195_00622 (Hylp3) [SQF44680.1]
  NCTC8195_00263 [SQF43881.1]
CE4
  NCTC8195_01284 (DeadD) [SQF45905.1]
CE9
  NCTC8195_01505 (NagA) [SQF46372.1]
CBM41+CBM41+CBM48+GH13
  NCTC8195_01797 (PulA) [SQF46900.1]
CBM50
  NCTC8195_00463 [SQF44293.1]